Lipoprotein biosynthesis (N-acyl transfer) in Acidovorax kalamii

Class: Protein modification. Proteins placed by automatic annotation (unreviewed entries).

Member: apolipoprotein N-acyltransferase (EC 2.3.1.269). Genes: lnt (CBY09_09705, A0A235EPG9)
  N-terminal S-1,2-diacyl-sn-glyceryl-L-cysteinyl-[lipoprotein] + a glycerophospholipid = N-acyl-S-1,2-diacyl-sn-glyceryl-L-cysteinyl-[lipoprotein] + a 2-acyl-sn-glycero-3-phospholipid + H(+) [RHEA:48228]
